9925 (GEMsforTrophicLevels): Keratan sulfate biosynthesis
Organism: Capra hircus
59 reactions and 20 genes.

- CMP-N-acetylneuraminate + l2fn2m2masn => CMP + H+ + keratan sulfate I biosynthesis, precursor 1 in the Golgi apparatus. HMR_7335 (EC 2.4.99.6), encoded by ST3GAL4 or ST3GAL3.
- keratan sulfate I biosynthesis, precursor 1 + UDP-N-acetylglucosamine => H+ + keratan sulfate I biosynthesis, precursor 2 + UDP in the Golgi apparatus. HMR_7336, encoded by B3GNTL1 or B3GNT4 or B3GNT2 or B3GNT8 or B4GAT1 or B3GNT7 or B3GNT3.
- keratan sulfate I biosynthesis, precursor 2 + UDP-galactose => H+ + keratan sulfate I biosynthesis, precursor 3 + UDP in the Golgi apparatus. HMR_7337, encoded by B4GALT2 or B4GALT5 or B4GALT3 or B4GALT1.
- keratan sulfate I biosynthesis, precursor 3 + UDP-N-acetylglucosamine => H+ + keratan sulfate I biosynthesis, precursor 4 + UDP in the Golgi apparatus. HMR_7338, encoded by B3GNTL1 or B3GNT4 or B3GNT2 or B3GNT8 or B4GAT1 or B3GNT7 or B3GNT3.
- keratan sulfate I biosynthesis, precursor 4 + PAPS => H+ + keratan sulfate I biosynthesis, precursor 5 + PAP in the Golgi apparatus. HMR_7339 (EC 2.8.2.-), encoded by CHST4 or LOC102176721 or CHST2.
- keratan sulfate I biosynthesis, precursor 5 + UDP-galactose => H+ + keratan sulfate I biosynthesis, precursor 6 + UDP in the Golgi apparatus. HMR_7340, encoded by B4GALT2 or B4GALT5 or B4GALT3 or B4GALT1.
- keratan sulfate I biosynthesis, precursor 6 + UDP-N-acetylglucosamine => H+ + keratan sulfate I biosynthesis, precursor 7 + UDP in the Golgi apparatus. HMR_7341, encoded by B3GNTL1 or B3GNT4 or B3GNT2 or B3GNT8 or B4GAT1 or B3GNT7 or B3GNT3.
- keratan sulfate I biosynthesis, precursor 7 + PAPS => H+ + keratan sulfate I biosynthesis, precursor 8 + PAP in the Golgi apparatus. HMR_7342 (EC 2.8.2.-), encoded by CHST4 or LOC102176721 or CHST2.
- keratan sulfate I biosynthesis, precursor 8 + UDP-galactose => H+ + keratan sulfate I biosynthesis, precursor 9 + UDP in the Golgi apparatus. HMR_7343, encoded by B4GALT2 or B4GALT5 or B4GALT3 or B4GALT1.
- keratan sulfate I biosynthesis, precursor 9 + UDP-N-acetylglucosamine => H+ + keratan sulfate I biosynthesis, precursor 10 + UDP in the Golgi apparatus. HMR_7344, encoded by B3GNTL1 or B3GNT4 or B3GNT2 or B3GNT8 or B4GAT1 or B3GNT7 or B3GNT3.
- keratan sulfate I biosynthesis, precursor 10 + PAPS => H+ + keratan sulfate I biosynthesis, precursor 11 + PAP in the Golgi apparatus. HMR_7345 (EC 2.8.2.-), encoded by CHST4 or LOC102176721 or CHST2.
- keratan sulfate I biosynthesis, precursor 11 + UDP-galactose => H+ + keratan sulfate I biosynthesis, precursor 12 + UDP in the Golgi apparatus. HMR_7346, encoded by B4GALT2 or B4GALT5 or B4GALT3 or B4GALT1.
- keratan sulfate I biosynthesis, precursor 12 + UDP-N-acetylglucosamine => H+ + keratan sulfate I biosynthesis, precursor 13 + UDP in the Golgi apparatus. HMR_7347, encoded by B3GNTL1 or B3GNT4 or B3GNT2 or B3GNT8 or B4GAT1 or B3GNT7 or B3GNT3.
- keratan sulfate I biosynthesis, precursor 13 + PAPS => H+ + keratan sulfate I biosynthesis, precursor 14 + PAP in the Golgi apparatus. HMR_7348 (EC 2.8.2.-), encoded by CHST4 or LOC102176721 or CHST2.
- keratan sulfate I biosynthesis, precursor 14 + UDP-galactose => H+ + keratan sulfate I biosynthesis, precursor 15 + UDP in the Golgi apparatus. HMR_7349, encoded by B4GALT2 or B4GALT5 or B4GALT3 or B4GALT1.
- keratan sulfate I biosynthesis, precursor 15 + UDP-N-acetylglucosamine => H+ + keratan sulfate I biosynthesis, precursor 16 + UDP in the Golgi apparatus. HMR_7350, encoded by B3GNTL1 or B3GNT4 or B3GNT2 or B3GNT8 or B4GAT1 or B3GNT7 or B3GNT3.
- keratan sulfate I biosynthesis, precursor 16 + PAPS => H+ + keratan sulfate I biosynthesis, precursor 17 + PAP in the Golgi apparatus. HMR_7351 (EC 2.8.2.-), encoded by CHST4 or LOC102176721 or CHST2.
- keratan sulfate I biosynthesis, precursor 17 + UDP-galactose => H+ + keratan sulfate I biosynthesis, precursor 18 + UDP in the Golgi apparatus. HMR_7352, encoded by B4GALT2 or B4GALT5 or B4GALT3 or B4GALT1.
- keratan sulfate I biosynthesis, precursor 18 + UDP-N-acetylglucosamine => H+ + keratan sulfate I biosynthesis, precursor 19 + UDP in the Golgi apparatus. HMR_7353, encoded by B3GNTL1 or B3GNT4 or B3GNT2 or B3GNT8 or B4GAT1 or B3GNT7 or B3GNT3.
- keratan sulfate I biosynthesis, precursor 19 + PAPS => H+ + keratan sulfate I biosynthesis, precursor 20 + PAP in the Golgi apparatus. HMR_7354 (EC 2.8.2.-), encoded by CHST4 or LOC102176721 or CHST2.
- keratan sulfate I biosynthesis, precursor 20 + UDP-galactose => H+ + keratan sulfate I biosynthesis, precursor 21 + UDP in the Golgi apparatus. HMR_7355, encoded by B4GALT2 or B4GALT5 or B4GALT3 or B4GALT1.
- keratan sulfate I biosynthesis, precursor 21 + UDP-N-acetylglucosamine => H+ + keratan sulfate I biosynthesis, precursor 22 + UDP in the Golgi apparatus. HMR_7356, encoded by B3GNTL1 or B3GNT4 or B3GNT2 or B3GNT8 or B4GAT1 or B3GNT7 or B3GNT3.
- keratan sulfate I biosynthesis, precursor 22 + PAPS => H+ + keratan sulfate I biosynthesis, precursor 23 + PAP in the Golgi apparatus. HMR_7357 (EC 2.8.2.-), encoded by CHST4 or LOC102176721 or CHST2.
- keratan sulfate I biosynthesis, precursor 23 + UDP-galactose => H+ + keratan sulfate I biosynthesis, precursor 24 + UDP in the Golgi apparatus. HMR_7358, encoded by B4GALT2 or B4GALT5 or B4GALT3 or B4GALT1.
- keratan sulfate I biosynthesis, precursor 24 + UDP-N-acetylglucosamine => H+ + keratan sulfate I biosynthesis, precursor 25 + UDP in the Golgi apparatus. HMR_7359, encoded by B3GNTL1 or B3GNT4 or B3GNT2 or B3GNT8 or B4GAT1 or B3GNT7 or B3GNT3.
- keratan sulfate I biosynthesis, precursor 25 + PAPS => H+ + keratan sulfate I biosynthesis, precursor 26 + PAP in the Golgi apparatus. HMR_7360 (EC 2.8.2.-), encoded by CHST4 or LOC102176721 or CHST2.
- keratan sulfate I biosynthesis, precursor 26 + UDP-galactose => H+ + keratan sulfate I biosynthesis, precursor 27 + UDP in the Golgi apparatus. HMR_7361, encoded by B4GALT2 or B4GALT5 or B4GALT3 or B4GALT1.
- keratan sulfate I biosynthesis, precursor 27 + UDP-N-acetylglucosamine => H+ + keratan sulfate I biosynthesis, precursor 28 + UDP in the Golgi apparatus. HMR_7362, encoded by B3GNTL1 or B3GNT4 or B3GNT2 or B3GNT8 or B4GAT1 or B3GNT7 or B3GNT3.
- keratan sulfate I biosynthesis, precursor 28 + PAPS => H+ + keratan sulfate I biosynthesis, precursor 29 + PAP in the Golgi apparatus. HMR_7363 (EC 2.8.2.-), encoded by CHST4 or LOC102176721 or CHST2.
- keratan sulfate I biosynthesis, precursor 29 + UDP-galactose => H+ + keratan sulfate I biosynthesis, precursor 30 + UDP in the Golgi apparatus. HMR_7364, encoded by B4GALT2 or B4GALT5 or B4GALT3 or B4GALT1.
- keratan sulfate I biosynthesis, precursor 30 + UDP-N-acetylglucosamine => H+ + keratan sulfate I biosynthesis, precursor 31 + UDP in the Golgi apparatus. HMR_7365, encoded by B3GNTL1 or B3GNT4 or B3GNT2 or B3GNT8 or B4GAT1 or B3GNT7 or B3GNT3.
- keratan sulfate I biosynthesis, precursor 31 + PAPS => H+ + keratan sulfate I biosynthesis, precursor 32 + PAP in the Golgi apparatus. HMR_7366 (EC 2.8.2.-), encoded by CHST4 or LOC102176721 or CHST2.
- keratan sulfate I biosynthesis, precursor 32 + UDP-galactose => H+ + keratan sulfate I biosynthesis, precursor 33 + UDP in the Golgi apparatus. HMR_7367, encoded by B4GALT2 or B4GALT5 or B4GALT3 or B4GALT1.
- keratan sulfate I biosynthesis, precursor 33 + UDP-N-acetylglucosamine => H+ + keratan sulfate I biosynthesis, precursor 34 + UDP in the Golgi apparatus. HMR_7368, encoded by B3GNTL1 or B3GNT4 or B3GNT2 or B3GNT8 or B4GAT1 or B3GNT7 or B3GNT3.
- keratan sulfate I biosynthesis, precursor 34 + PAPS => H+ + keratan sulfate I biosynthesis, precursor 35 + PAP in the Golgi apparatus. HMR_7369 (EC 2.8.2.-), encoded by CHST4 or LOC102176721 or CHST2.
- keratan sulfate I biosynthesis, precursor 35 + UDP-galactose => H+ + keratan sulfate I biosynthesis, precursor 36 + UDP in the Golgi apparatus. HMR_7370, encoded by B4GALT2 or B4GALT5 or B4GALT3 or B4GALT1.
- keratan sulfate I biosynthesis, precursor 36 + PAPS => H+ + keratan sulfate I + PAP in the Golgi apparatus. HMR_7371 (EC 2.8.2.17, 2.8.2.21), encoded by CHST1 or CHST7.
- CMP-N-acetylneuraminate + core 2 => CMP + H+ + keratan sulfate II biosynthesis, precursor 1 in the Golgi apparatus. HMR_7442 (EC 2.4.99.4), encoded by ST3GAL4 or ST3GAL1 or ST3GAL2.
- keratan sulfate II biosynthesis, precursor 1 + UDP-galactose => H+ + keratan sulfate II biosynthesis, precursor 2 + UDP in the Golgi apparatus. HMR_7443, encoded by B4GALT2 or B4GALT5 or B4GALT3 or B4GALT1.
- keratan sulfate II biosynthesis, precursor 2 + UDP-N-acetylglucosamine => H+ + keratan sulfate II biosynthesis, precursor 3 + UDP in the Golgi apparatus. HMR_7444, encoded by B3GNTL1 or B3GNT4 or B3GNT2 or B3GNT8 or B4GAT1 or B3GNT7 or B3GNT3.
- keratan sulfate II biosynthesis, precursor 3 + UDP-galactose => H+ + keratan sulfate II biosynthesis, precursor 4 + UDP in the Golgi apparatus. HMR_7445, encoded by B4GALT2 or B4GALT5 or B4GALT3 or B4GALT1.
- keratan sulfate II biosynthesis, precursor 4 + UDP-N-acetylglucosamine => H+ + keratan sulfate II biosynthesis, precursor 5 + UDP in the Golgi apparatus. HMR_7446, encoded by B3GNTL1 or B3GNT4 or B3GNT2 or B3GNT8 or B4GAT1 or B3GNT7 or B3GNT3.
- keratan sulfate II biosynthesis, precursor 5 + PAPS => H+ + keratan sulfate II biosynthesis, precursor 6 + PAP in the Golgi apparatus. HMR_7447 (EC 2.8.2.-), encoded by CHST4 or LOC102176721 or CHST2.
- keratan sulfate II biosynthesis, precursor 6 + UDP-galactose => H+ + keratan sulfate II biosynthesis, precursor 7 + UDP in the Golgi apparatus. HMR_7448, encoded by B4GALT2 or B4GALT5 or B4GALT3 or B4GALT1.
- keratan sulfate II biosynthesis, precursor 7 + UDP-N-acetylglucosamine => H+ + keratan sulfate II biosynthesis, precursor 8 + UDP in the Golgi apparatus. HMR_7449, encoded by B3GNTL1 or B3GNT4 or B3GNT2 or B3GNT8 or B4GAT1 or B3GNT7 or B3GNT3.
- keratan sulfate II biosynthesis, precursor 8 + PAPS => H+ + keratan sulfate II biosynthesis, precursor 9 + PAP in the Golgi apparatus. HMR_7450 (EC 2.8.2.-), encoded by CHST4 or LOC102176721 or CHST2.
- keratan sulfate II biosynthesis, precursor 9 + UDP-galactose => H+ + keratan sulfate II biosynthesis, precursor 10 + UDP in the Golgi apparatus. HMR_7451, encoded by B4GALT2 or B4GALT5 or B4GALT3 or B4GALT1.
- keratan sulfate II biosynthesis, precursor 10 + PAPS => H+ + keratan sulfate II (core 2-linked) + PAP in the Golgi apparatus. HMR_7452 (EC 2.8.2.17, 2.8.2.21), encoded by CHST1 or CHST7.
- core 4 + 2 UDP-galactose => 2 H+ + keratan sulfate II (core 4-linked), biosynthesis, precursor 1 + 2 UDP in the Golgi apparatus. HMR_7471, encoded by B4GALT2 or B4GALT5 or B4GALT3 or B4GALT1.
- CMP-N-acetylneuraminate + keratan sulfate II (core 4-linked), biosynthesis, precursor 1 => CMP + H+ + keratan sulfate II (core 4-linked), biosynthesis, precursor 2 in the Golgi apparatus. HMR_7472 (EC 2.4.99.4), encoded by ST3GAL4 or ST3GAL1 or ST3GAL2.
- keratan sulfate II (core 4-linked), biosynthesis, precursor 2 + UDP-N-acetylglucosamine => H+ + keratan sulfate II (core 4-linked), biosynthesis, precursor 3 + UDP in the Golgi apparatus. HMR_7473, encoded by B3GNTL1 or B3GNT4 or B3GNT2 or B3GNT8 or B4GAT1 or B3GNT7 or B3GNT3.
- keratan sulfate II (core 4-linked), biosynthesis, precursor 3 + UDP-galactose => H+ + keratan sulfate II (core 4-linked), biosynthesis, precursor 4 + UDP in the Golgi apparatus. HMR_7474, encoded by B4GALT2 or B4GALT5 or B4GALT3 or B4GALT1.
- keratan sulfate II (core 4-linked), biosynthesis, precursor 4 + UDP-N-acetylglucosamine => H+ + keratan sulfate II (core 4-linked), biosynthesis, precursor 5 + UDP in the Golgi apparatus. HMR_7475, encoded by B3GNTL1 or B3GNT4 or B3GNT2 or B3GNT8 or B4GAT1 or B3GNT7 or B3GNT3.
- keratan sulfate II (core 4-linked), biosynthesis, precursor 5 + PAPS => H+ + keratan sulfate II (core 4-linked), biosynthesis, precursor 6 + PAP in the Golgi apparatus. HMR_7476 (EC 2.8.2.-), encoded by CHST4 or LOC102176721 or CHST2.
- keratan sulfate II (core 4-linked), biosynthesis, precursor 6 + UDP-galactose => H+ + keratan sulfate II (core 4-linked), biosynthesis, precursor 7 + UDP in the Golgi apparatus. HMR_7477, encoded by B4GALT2 or B4GALT5 or B4GALT3 or B4GALT1.
- keratan sulfate II (core 4-linked), biosynthesis, precursor 7 + UDP-N-acetylglucosamine => H+ + keratan sulfate II (core 4-linked), biosynthesis, precursor 8 + UDP in the Golgi apparatus. HMR_7478, encoded by B3GNTL1 or B3GNT4 or B3GNT2 or B3GNT8 or B4GAT1 or B3GNT7 or B3GNT3.
- keratan sulfate II (core 4-linked), biosynthesis, precursor 8 + PAPS => H+ + keratan sulfate II (core 4-linked), biosynthesis, precursor 9 + PAP in the Golgi apparatus. HMR_7479 (EC 2.8.2.-), encoded by CHST4 or LOC102176721 or CHST2.
- keratan sulfate II (core 4-linked), biosynthesis, precursor 9 + UDP-galactose => H+ + keratan sulfate II (core 4-linked), biosynthesis, precursor 10 + UDP in the Golgi apparatus. HMR_7480, encoded by B4GALT2 or B4GALT5 or B4GALT3 or B4GALT1.
- keratan sulfate II (core 4-linked), biosynthesis, precursor 10 + PAPS => H+ + keratan sulfate II (core 4-linked) + PAP in the Golgi apparatus. HMR_7481 (EC 2.8.2.17, 2.8.2.21), encoded by CHST1 or CHST7.

Genes: ST3GAL4, ST3GAL3, B3GNTL1, B3GNT4, B3GNT2, B3GNT8, B4GAT1, B3GNT7, B3GNT3, B4GALT2, B4GALT5, B4GALT3, B4GALT1, CHST4, LOC102176721, CHST2, CHST1, CHST7, ST3GAL1, ST3GAL2